Rickettsia prowazekii str. Rp22
===============================

Carbohydrate-active enzymes of this genome, by CAZy family (locus or protein name [GenBank protein]).
Taxonomy ID: 449216
Lineage: cellular organisms; Bacteria; Pseudomonadati; Pseudomonadota; Alphaproteobacteria; Rickettsiales; Rickettsiaceae; Rickettsieae; Rickettsia; typhus group; Rickettsia prowazekii
Glycoside Hydrolases (GH) in 3 proteins; GlycosylTransferases (GT) in 13 proteins; Carbohydrate Esterases (CE) in 1 proteins

GH3
  rpr22_CDS684 [ADE30258.1]
GH23
  rpr22_CDS390 (Mlte1) [ADE29926.1]
GHnc
  rpr22_CDS447 (Mlte2) [ADE29987.1]
GT2
  rpr22_CDS437 (LgtD) [ADE29976.1]
  rpr22_CDS332 [ADE29861.1]
  rpr22_CDS213 (LgtF) [ADE29729.1]
GT4
  rpr22_CDS337 [ADE29866.1]
  rpr22_CDS404 [ADE29942.1]
  rpr22_CDS329 [ADE29858.1]
  rpr22_CDS333 [ADE29862.1]
GT19
  rpr22_CDS315 (LpxB) [ADE29837.1]
GT28
  rpr22_CDS402 (MurG) [ADE29939.1]
GT30
  rpr22_CDS083 (KdtA) [ADE29596.1]
GT51
  rpr22_CDS788 (MrcA) [ADE30373.1]
GT119
  rpr22_CDS274 (RodA) [ADE29791.1]
  rpr22_CDS401 (FtsW) [ADE29938.1]
CE11
  rpr22_CDS248 (LpxC) [ADE29766.1]